Wnt3
Organism: Mus musculus (translated from human by orthology)
Evidence: text mining, prediction, high-throughput screens or automatic expansion of pathway diagrams; not curated as such by hand
Identifier: P17553
Protein name: Proto-oncogene Wnt-3

Text-mined or predicted regulation:
1. Transcription factors without a cited paper, each regulates transcription of Wnt3: Cebpa, Ctcf, E2f1, Egr1, Esr1, Fos, Gata3, Prdm14, Stat1, Tfap2c, Znf263 [PAZAR, DoRothEA confidence D]; Hnf4a [JASPAR, PAZAR, DoRothEA confidence C]; Ikzf1, Zkscan1 [ReMap, DoRothEA confidence D]; Pknox1 [HOCOMOCO, ReMap, DoRothEA confidence C]